XMP biosynthesis via de novo pathway in Streptomyces formicae

Class: Purine metabolism. Proteins placed by automatic annotation (unreviewed entries).

Sub-pathway: XMP from IMP
Step 1 of 1: IMP dehydrogenase (EC 1.1.1.205). Genes: guaB (KY5_4858, A0A291QED6)
  IMP + NAD(+) + H2O = XMP + NADH + H(+) [RHEA:11708]
